Organism: Elachura formosa. Proteins placed by automatic annotation (unreviewed entries).

Sub-pathway: serotonin from L-tryptophan
Step 1 of 2: tryptophan 5-monooxygenase (EC 1.14.16.4). Genes: Tph2 (ELAFOR_R03724, A0A851U747), Tph1 (ELAFOR_R05136, A0A851UDI1)
  (6R)-L-erythro-5,6,7,8-tetrahydrobiopterin + L-tryptophan + O2 = 5-hydroxy-L-tryptophan + (4aS,6R)-4a-hydroxy-L-erythro-5,6,7,8-tetrahydrobiopterin [RHEA:16709]

Pathway: serotonin biosynthesis (aromatic compound metabolism) in Elachura formosa.
